One subsystem of ecModel_batch_curated (Yeast-Species-GEMs, ec_Tetrapisispora_blattae_GEM), a genome-scale metabolic model of Henningerozyma blattae: 13 reactions and 8 genes.

1. 4-amino-4-deoxychorismate synthase, EC 2.6.1.85
   chorismate + L-glutamine → 4-amino-4-deoxychorismate + L-glutamate  (cytoplasm)
   Genes: I2H948_TETBL

2. dihydrofolate synthase (No1)
   7,8-dihydropteroate + ATP + L-glutamate + 0.042517 prot_I2H8M5 → ADP + dihydrofolic acid + H+ + phosphate  (cytoplasm)
   Genes: I2H8M5_TETBL

3. dihydrofolate reductase, EC 1.5.1.3
   dihydrofolic acid + H+ + NADPH → NADP(+) + THF  (cytoplasm)
   Genes: I2GYN0_TETBL

4. tetrahydrofolate:L-glutamate gamma-ligase (ADP-forming) (No1)
   ATP + L-glutamate + THF + 0.00013889 prot_I2GYM2 → 5,6,7,8-tetrahydrofolyl-L-glutamic acid + ADP + H+ + phosphate  (cytoplasm)
   Genes: I2GYM2_TETBL

5. tetrahydrofolate:L-glutamate gamma-ligase (ADP-forming) (reversible) (No1)
   5,6,7,8-tetrahydrofolyl-L-glutamic acid + ADP + H+ + phosphate + 0.00013889 prot_I2GYM2 → ATP + L-glutamate + THF  (cytoplasm)
   Genes: I2GYM2_TETBL

6. dihydrofolate reductase, EC 1.5.1.3
   dihydrofolic acid + H+ + NADPH → NADP(+) + THF  (mitochondrion)
   Genes: I2GYN0_TETBL

7. dihydroneopterin aldolase, EC 2.5.1.15, 2.7.6.3, 4.1.2.25
   7,8-dihydroneopterin → 2-amino-6-(hydroxymethyl)-7,8-dihydropteridin-4-ol + glycolaldehyde  (mitochondrion)
   Genes: I2GW57_TETBL

8. 2-amino-4-hydroxy-6-hydroxymethyldihydropteridine diphosphokinase, EC 2.5.1.15, 2.7.6.3, 4.1.2.25
   2-amino-6-(hydroxymethyl)-7,8-dihydropteridin-4-ol + ATP → (2-amino-4-hydroxy-7,8-dihydropteridin-6-yl)methyl trihydrogen diphosphate + AMP + H+  (mitochondrion)
   Genes: I2GW57_TETBL

9. dihydropteroate synthase, EC 2.5.1.15, 2.7.6.3, 4.1.2.25
   (2-amino-4-hydroxy-7,8-dihydropteridin-6-yl)methyl trihydrogen diphosphate + 4-aminobenzoate → 7,8-dihydropteroate + diphosphate  (mitochondrion)
   Genes: I2GW57_TETBL

10. dihydropteroate synthase, EC 2.5.1.15, 2.7.6.3, 4.1.2.25
   2-amino-6-(hydroxymethyl)-7,8-dihydropteridin-4-ol + 4-aminobenzoate → 7,8-dihydropteroate + H2O  (mitochondrion)
   Genes: I2GW57_TETBL

11. GTP cyclohydrolase I, EC 3.5.4.16
   GTP + H2O → 7,8-dihydroneopterin 3'-triphosphate + formate + H+  (cytoplasm)
   Genes: I2H273_TETBL

12. alkaline phosphatase (dihydroneopterin) (No1)
   7,8-dihydroneopterin 3'-triphosphate + 3 H2O + 1.2346e-07 prot_I2H8B4 → 7,8-dihydroneopterin + 2 H+ + 3 phosphate  (cytoplasm)
   Genes: I2H8B4_TETBL

13. GTP cyclohydrolase II, EC 3.5.4.25
   GTP + 3 H2O → 2,5-diamino-4-hydroxy-6-(5-phosphoribosylamino)pyrimidine + diphosphate + formate + 2 H+  (cytoplasm)
   Genes: I2GYD9_TETBL

Subsystem: Folate biosynthesis